AMP biosynthesis via de novo pathway in Qipengyuania soli

Class: Purine metabolism. Proteins placed by automatic annotation (unreviewed entries).

Sub-pathway: AMP from IMP
Step 1 of 2: adenylosuccinate synthase (EC 6.3.4.4). Genes: purA (IRL76_02395, A0A7S8F5C5)
  IMP + L-aspartate + GTP = N(6)-(1,2-dicarboxyethyl)-AMP + GDP + phosphate + 2 H(+) [RHEA:15753]
Step 2 of 2: adenylosuccinate lyase (EC 4.3.2.2). Genes: IRL76_07080 (A0A7S8F774)
  (2S)-2-[5-amino-1-(5-phospho-beta-D-ribosyl)imidazole-4-carboxamido]succinate = 5-amino-1-(5-phospho-beta-D-ribosyl)imidazole-4-carboxamide + fumarate [RHEA:23920]
  N(6)-(1,2-dicarboxyethyl)-AMP = fumarate + AMP [RHEA:16853]
